Organism: Capitella teleta. Proteins placed by automatic annotation (unreviewed entries).

Sub-pathway: S-adenosylmethioninamine from S-adenosyl-L-methionine
Step 1 of 1: adenosylmethionine decarboxylase (EC 4.1.1.50). Genes: CapteG99305 (R7USD1), CapteG150242 (R7VF94), CapteG140023 (R7VJQ8)
  S-adenosyl-L-methionine + H(+) = S-adenosyl 3-(methylsulfanyl)propylamine + CO2 [RHEA:15981]

Pathway: S-adenosylmethioninamine biosynthesis (amine and polyamine biosynthesis) in Capitella teleta.
